Carbohydrate-active enzymes of one genome, by CAZy family (locus or protein name [GenBank protein]).
Glycoside Hydrolases (GH) in 26 proteins; GlycosylTransferases (GT) in 101 proteins; Carbohydrate Esterases (CE) in 6 proteins; Carbohydrate-Binding Modules (CBM) in 7 proteins

GH1
  NO108_02483 (LacG) [CAD5943898.1]
GH3
  NO108_03579 (Cht60) [CAD5961622.1]
GH13
  NO108_02031 (AmyS) [CAD5936821.1]
  NO108_01230 (TvaII) [CAD5924020.1]
  NO108_02512 (TreS) [CAD5944369.1]
  NO108_02499 (TreY) [CAD5944173.1]
GH23
  NO108_03742 (SlT) [CAD5964311.1]
GH24
  NO108_04034 (15) [CAD5969131.1]
GH25
  NO108_00973 [CAD5919969.1]
GH31
  NO108_00413 [CAD5911048.1]
GH38
  NO108_03190 (Man2c1) (fragment) [CAD5955360.1]
GH39
  NO108_03252 (XynB) [CAD5956409.1]
GH57
  NO108_01244 [CAD5924250.1]
GH77
  NO108_03215 (MalQ) [CAD5955764.1]
  NO108_00012 (MalQ) [CAD5909437.1]
GH104
  NO108_04113 [CAD5970426.1]
GH108
  NO108_01443 [CAD5927400.1]
  NO108_03166 [CAD5954983.1]
GH116
  NO108_01071 (Gba2) [CAD5921506.1]
GH133
  NO108_01632 (Gdb1) [CAD5930418.1]
GH135
  NO108_02851 [CAD5949828.1]
GHnc
  NO108_03819 (YddW) [CAD5965592.1]
  NO108_01518 [CAD5928588.1]
GT1
  NO108_03078 (TylN) [CAD5953581.1]
GT2
  NO108_00813 (AglE) [CAD5917383.1]
  NO108_00804 (AglE) [CAD5917248.1]
  NO108_00803 [CAD5917231.1]
  NO108_02436 (YwdF) [CAD5943221.1]
  NO108_02929 (KfoC) [CAD5951087.1]
  NO108_02012 (WcaA) [CAD5936504.1]
  NO108_00805 [CAD5917263.1]
  NO108_00812 [CAD5917376.1]
  NO108_00814 [CAD5917400.1]
  NO108_01484 [CAD5928030.1]
  NO108_03152 (AglE) [CAD5954774.1]
  NO108_01290 (OgT) (fragment) [CAD5924975.1]
  NO108_00603 (AglG) [CAD5914085.1]
  NO108_04564 [CAD5976822.1]
  NO108_02784 [CAD5948771.1]
  NO108_00110 (AglE) [CAD5909728.1]
  NO108_03424 (AglE) [CAD5959173.1]
  NO108_00236 [CAD5910106.1]
  NO108_01152 (KdtX) [CAD5922805.1]
  NO108_02309 [CAD5941194.1]
  NO108_00815 [CAD5917416.1]
  NO108_00604 (KdtX) [CAD5914101.1]
  NO108_03239 (Dpm1) [CAD5956189.1]
  NO108_01308 [CAD5925254.1]
  NO108_00017 [CAD5909452.1]
  NO108_00832 [CAD5917707.1]
  NO108_01284 (YibD) [CAD5924871.1]
  NO108_02396 (RgtE) [CAD5942569.1]
  NO108_04650 (EpsE) [CAD5977868.1]
GT2+GT2
  NO108_02300 [CAD5941048.1]
  NO108_03975 [CAD5968176.1]
  NO108_03976 [CAD5968198.1]
GT2+GT2+GT4
  NO108_02293 [CAD5940923.1]
  NO108_02941 [CAD5951281.1]
GT2+GT4
  NO108_02988 (RfbU) [CAD5952072.1]
GT2+GTnc
  NO108_01298 (RfbC) [CAD5925091.1]
GT4
  NO108_00486 [CAD5912229.1]
  NO108_03245 (MshA) [CAD5956289.1]
  NO108_02634 (WcaI) [CAD5946367.1]
  NO108_04468 (GlgM) [CAD5975677.1]
  NO108_02310 (RfbU) [CAD5941207.1]
  NO108_02373 (fragment) [CAD5942226.1]
  NO108_02013 (BshA) [CAD5936521.1]
  NO108_04647 [CAD5977837.1]
  NO108_00816 (WcaL) [CAD5917432.1]
  NO108_01782 (Sqd2) [CAD5932828.1]
  NO108_02321 (PimB) [CAD5941398.1]
  NO108_01887 [CAD5934489.1]
  NO108_02844 (EpsD) [CAD5949723.1]
  NO108_03243 [CAD5956251.1]
  NO108_01291 (WgeD) (fragment) [CAD5924986.1]
  NO108_00487 [CAD5912245.1]
  NO108_02869 [CAD5950106.1]
  NO108_00807 [CAD5917296.1]
  NO108_02296 (MshA) [CAD5940971.1]
  NO108_03167 (Agl16) [CAD5954998.1]
  NO108_04082 (BshA) [CAD5969912.1]
  NO108_03363 [CAD5958196.1]
GT4+GT2+GT2+GT2+GT41
  NO108_00327 (SpY) [CAD5910359.1]
GT4+GT4
  NO108_01331 (MfpsA) [CAD5925605.1]
GT5
  NO108_03611 (Glga1) [CAD5962158.1]
  NO108_00853 (Glga1) [CAD5918059.1]
GT9
  NO108_00145 (RfaQ) [CAD5909833.1]
GT14
  NO108_04566 (Glcat14B) [CAD5976855.1]
GT19
  NO108_00140 (LpxB) [CAD5909816.1]
GT26
  NO108_01453 (TarA) [CAD5927562.1]
GT28
  NO108_02482 (UgtP) [CAD5943886.1]
  NO108_03495 (MurG) [CAD5960271.1]
GT35
  NO108_03679 (GlgP) [CAD5963262.1]
  NO108_04377 (GlgP) [CAD5974347.1]
GT39
  NO108_02347 (Ogm4) [CAD5941796.1]
GT41
  NO108_02781 (SeC) [CAD5948725.1]
  NO108_02996 (SeC) [CAD5952208.1]
  NO108_02227 (SeC) [CAD5939875.1]
  NO108_02987 (SeC) [CAD5952051.1]
  NO108_03863 (OgT) [CAD5966320.1]
GT51
  NO108_03455 (PbpF) [CAD5959656.1]
  NO108_03343 (PbpG) [CAD5957872.1]
  NO108_01170 (PbpF) [CAD5923080.1]
  NO108_03445 (MrcA) [CAD5959502.1]
GT60
  NO108_02839 (Gnt1) [CAD5949641.1]
GT81
  NO108_03434 (GpgS) [CAD5959335.1]
GT119
  NO108_01868 (MrdB) [CAD5934175.1]
  NO108_02374 (FtsW) [CAD5942243.1]
GT121
  NO108_03585 [CAD5961729.1]
GTnc
  NO108_03973 (XylT) [CAD5968131.1]
  NO108_01289 (SeC) [CAD5924959.1]
  NO108_02045 (OgT) [CAD5937017.1]
  NO108_01362 [CAD5926083.1]
  NO108_00806 (Agl9) [CAD5917277.1]
  NO108_03246 [CAD5956306.1]
  NO108_01009 [CAD5920503.1]
  NO108_02299 [CAD5941024.1]
  NO108_01583 [CAD5929605.1]
CE4
  NO108_03346 (PgdA) [CAD5957923.1]
  NO108_04185 (PgdA) [CAD5971577.1]
  NO108_02918 (Cda1) [CAD5950893.1]
  NO108_00287 (PdaC) [CAD5910243.1]
CE9
  NO108_04119 (Amdhd2) [CAD5970525.1]
CE11
  NO108_02390 (LpxC) [CAD5942470.1]
CBM48+GH13
  NO108_03059 (GlgB) [CAD5953268.1]
  NO108_02498 (TreZ) [CAD5944156.1]
  NO108_03813 (TreZ) [CAD5965492.1]
CBM50
  NO108_02415 [CAD5942866.1]
  NO108_03478 [CAD5960028.1]
  NO108_02697 (NlpD) [CAD5947400.1]
  NO108_00992 (MepM) [CAD5920263.1]

The entry described above is Planktothrix rubescens No.108.